# DNA damage response > homologous recombination repair (HR) > Smc5-Smc6 complex > NSE5-NSE6 subcomplex

Organism: Saccharum spontaneum
Source: MapMan bin assignment (PLAZA 5.0)

DNA damage response > homologous recombination repair (HR) > Smc5-Smc6 complex > NSE5-NSE6 subcomplex > component NSE5 (3):
Sspon.03G0025260-1A, Sspon.03G0025260-2C, Sspon.03G0025260-3D

DNA damage response > homologous recombination repair (HR) > Smc5-Smc6 complex > NSE5-NSE6 subcomplex > component NSE6/SNI1 (4):
Sspon.04G0016750-2B, Sspon.04G0016750-4D, Sspon.04G0016820-1A, Sspon.04G0016750-3C

Identifier: 14.3.6.3
Parent bin: DNA damage response > homologous recombination repair (HR) > Smc5-Smc6 complex
Child terms with annotated genes: DNA damage response > homologous recombination repair (HR) > Smc5-Smc6 complex > NSE5-NSE6 subcomplex > component NSE5 (3); DNA damage response > homologous recombination repair (HR) > Smc5-Smc6 complex > NSE5-NSE6 subcomplex > component NSE6/SNI1 (4)
